Tyrosine metabolism in Longibaculum muris DSM 29487
Subsystem of AGORA2 Longibaculum muris DSM 29487, a genome-scale metabolic model of Longibaculum muris DSM 29487, version 2.01. It holds 3 reactions and 6 genes.
Reactions are grouped by the subsystem they have in other AGORA2 strains.

1. prephenate dehydrogenase, EC 1.3.1.12
   NAD+ + Prephenate → 3-(4-hydroxyphenyl)pyruvate + CO2 + NADH  (cytoplasm)
   Genes: Longibaculum_muris_DSM_29487__.RAST.CDS.1114
   MetaNetX MNXR4402

2. Tyrosine Transaminase, EC 2.6.1.1, 2.6.1.5, 2.6.1.57, 2.6.1.9
   2-Oxoglutarate + L-tyrosine ⇌ 3-(4-hydroxyphenyl)pyruvate + L-glutamate  (cytoplasm)
   Genes: Longibaculum_muris_DSM_29487__.RAST.CDS.1056 or Longibaculum_muris_DSM_29487__.RAST.CDS.1824 or Longibaculum_muris_DSM_29487__.RAST.CDS.2558 or Longibaculum_muris_DSM_29487__.RAST.CDS.2578 or (Longibaculum_muris_DSM_29487__.RAST.CDS.2292 and unknown gene)
   KEGG R00734; MetaNetX MNXR105000

3. PrephenateNADP+ oxidoreductase(decarboxylating), EC 1.3.1.13
   NADP+ + Prephenate → 3-(4-hydroxyphenyl)pyruvate + CO2 + NADPH  (cytoplasm)
   Genes: Longibaculum_muris_DSM_29487__.RAST.CDS.1114
   MetaNetX MNXR4403